A KEGG organism pathway
Organism: Anaerocolumna sedimenticola (Prokaryotes > Bacteria > Clostridia > Anaerocolumna)
Derived from the reference map by orthology, which does not show that the pathway is active here.

Reaction sequence 1
1. D-Glucose 1-phosphate => dTDP-glucose. dTTP + D-Glucose 1-phosphate <=> Diphosphate + dTDP-glucose (R02328, EC 2.7.7.24). Catalysed by glucose-1-phosphate thymidylyltransferase: rfbA (Ana3638_09490).
2. dTDP-glucose => dTDP-4-oxo-6-deoxy-D-glucose. dTDP-glucose <=> dTDP-4-oxo-6-deoxy-D-glucose + H2O (R06513, EC 4.2.1.46). Catalysed by dTDP-glucose 4,6-dehydratase: rfbB (Ana3638_09505), rfbB (Ana3638_16725).
3. dTDP-4-oxo-6-deoxy-D-glucose <=> dTDP-4-dehydro-beta-L-rhamnose (R06514, EC 5.1.3.13). Catalysed by dTDP-4-dehydrorhamnose 3,5-epimerase: rfbC (Ana3638_09495), rfbC (Ana3638_20755).
4. dTDP-4-dehydro-beta-L-rhamnose => dTDP-L-rhamnose. dTDP-L-rhamnose + NADP+ <=> dTDP-4-dehydro-beta-L-rhamnose + NADPH + H+ (R02777, EC 1.1.1.133). Catalysed by dTDP-4-dehydrorhamnose reductase: rfbD (Ana3638_09500).

Further reactions
D-Glucose 1-phosphate <=> D-Glucose 6-phosphate (R08639, EC 5.4.2.2). Catalysed by phosphoglucomutase: Ana3638_07155.
myo-Inositol => 2,4,6/3,5-Pentahydroxycyclohexanone. myo-Inositol + NAD+ <=> 2,4,6/3,5-Pentahydroxycyclohexanone + NADH + H+ (R01183, EC 1.1.1.18). Catalysed by myo-inositol 2-dehydrogenase / D-chiro-inositol 1-dehydrogenase: iolG (Ana3638_06465).
D-Glucose => D-Glucose 6-phosphate. ATP + D-Glucose <=> ADP + D-Glucose 6-phosphate (R00299, EC 2.7.1.2). Catalysed by glucokinase: Ana3638_07970.

Name of this pathway: Streptomycin biosynthesis - Anaerocolumna sedimenticola
KEGG pathway anr00521
Class: Metabolism > Biosynthesis of other secondary metabolites

Modules complete in this genome
dTDP-L-Rha biosynthesis, Glc-1P => dTDP-L-Rha (M00793)
